# CWF19L1
Organism: Homo sapiens
Evidence: text mining, prediction, high-throughput screens or automatic expansion of pathway diagrams; not curated as such by hand
Identifier: Q69YN2
Protein name: Pre-mRNA splicing factor CWF19L1

Text-mined or predicted regulation:
E2F4 (Transcription factor E2F4) regulates transcription of CWF19L1 [HTRIdb, PAZAR, DoRothEA confidence D; PMID 17531812]
Transcription factors without a cited paper, each regulates transcription of CWF19L1: CTCF, ETS1, FOS, GATA3, SPI1, STAT1 [PAZAR, DoRothEA confidence D]; STAT2 [ReMap, DoRothEA confidence D]